MapMan bin: Lipid metabolism > lipid trafficking > endoplasmic reticulum-plastid lipid transfer > phospholipid transverse translocation > ALA-ALIS flippase complex
Species: Beta vulgaris
Database: MapMan bin assignment (PLAZA 5.0)
Identifier: 5.8.2.1.1
Parent bin: Lipid metabolism > lipid trafficking > endoplasmic reticulum-plastid lipid transfer > phospholipid transverse translocation
Child terms with annotated genes: Lipid metabolism > lipid trafficking > endoplasmic reticulum-plastid lipid transfer > phospholipid transverse translocation > ALA-ALIS flippase complex > P4-type ATPase component ALA (10); Lipid metabolism > lipid trafficking > endoplasmic reticulum-plastid lipid transfer > phospholipid transverse translocation > ALA-ALIS flippase complex > regulatory component ALIS (2)

Lipid metabolism > lipid trafficking > endoplasmic reticulum-plastid lipid transfer > phospholipid transverse translocation > ALA-ALIS flippase complex > P4-type ATPase component ALA (10):
EL10Ac2g03351 EL10Ac4g08600 EL10Ac4g08768 EL10Ac4g08914 EL10Ac5g11228 EL10Ac5g11750 EL10Ac6g13113 EL10Ac6g14547 EL10Ac7g16370 EL10Ac7g17112

Lipid metabolism > lipid trafficking > endoplasmic reticulum-plastid lipid transfer > phospholipid transverse translocation > ALA-ALIS flippase complex > regulatory component ALIS (2):
EL10Ac2g03298, EL10Ac4g08912
